Fatty acid biosynthesis in Candidatus Enterococcus wittei

Class: Lipid metabolism. Proteins placed by automatic annotation (unreviewed entries).

Member: beta-ketoacyl-[acyl-carrier-protein] synthase III (EC 2.3.1.180). Genes: fabH (A5844_002245, A0A242JVW9)
  malonyl-[ACP] + acetyl-CoA + H(+) = 3-oxobutanoyl-[ACP] + CO2 + CoA [RHEA:12080]
Member: 3-oxoacyl-[acyl-carrier-protein] reductase (EC 1.1.1.100). Genes: A5844_002242 (A0A242JVW6)
  a (3R)-hydroxyacyl-[ACP] + NADP(+) = a 3-oxoacyl-[ACP] + NADPH + H(+) [RHEA:17397]
Member: beta-ketoacyl-[acyl-carrier-protein] synthase I (EC 2.3.1.41); beta-ketoacyl-[acyl-carrier-protein] synthase II (EC 2.3.1.179). Genes: A5844_002241 (A0A242JXP0)
  a fatty acyl-[ACP] + malonyl-[ACP] + H(+) = a 3-oxoacyl-[ACP] + holo-[ACP] + CO2 [RHEA:22836]
  (9Z)-hexadecenoyl-[ACP] + malonyl-[ACP] + H(+) = 3-oxo-(11Z)-octadecenoyl-[ACP] + holo-[ACP] + CO2 [RHEA:55040]
Other members. Genes: acpP (A5844_002244, A0A242JVW5), A5844_002240 (A0A242JW60), acpP (A5844_001027, A0A242K005)
